flavonol biosynthesis

Organism: Manihot esculenta
Source: CassavaCyc enzyme list, placed on PMN pathways by enzyme name (computationally predicted pathway/genome database)

Identifier: PWY-3101
Pathway class: Flavonol Biosynthesis
Linked pathways: (+)-dihydrokaempferol -> syringetin biosynthesis -> flavonoid biosynthesis
Evidence in the reference record: experimental
References: PMID 20357139

Summary (from the reference record of this pathway):
3 major flavonoids have been described from leaves of greenhouse grown Arabidopsis (ecotype Ws): (1) kaempferol-3-O-gentiobioside-7-rhamnoside, (2) kampferol 3-O-β-D-glucopyranoside-7-O-α-L-rhamnopyranoside and (3) kaempferol 3-O-α-L-rhamnopyranoside-7-O-α-L-rhmnopyranoside. The exact sequence of reactions is not known; here, one of the possibilities is given [PMID 10514319]. In seeds, quercetin is the primary flavonol and kaempferol is the main flavonol in whole flowers, discussed in [PMID 9112784].

Reactions in order:
1. (+)-dihydrokaempferol + NADPH + dioxygen => (+)-taxifolin + NADP+ + H2O (EC 1.14.13.21; RXN-525)
   enzyme: flavonoid 3'-monooxygenase, encoded by Manes.05G018900, Manes.02G187000, Manes.11G019200, Manes.12G011800, Manes.13G012500, Manes.06G082700, Manes.06G085500, Manes.01G242400, Manes.02G002600, Manes.04G145700
2. (+)-taxifolin + dioxygen + NADPH + H+ => (+)-dihydromyricetin + NADP+ + H2O (EC 1.14.13; RXN-13718)
   no enzyme is linked to this step in the database
3. (+)-dihydrokaempferol + 2 dioxygen + 2 NADPH + H+ => (+)-dihydromyricetin + 2 NADP+ + 2 H2O (EC 1.14.13.88; RXN-7782)
   no enzyme is linked to this step in the database
4. (+)-dihydromyricetin + 2-oxoglutarate + dioxygen => myricetin + succinate + CO2 + H2O (EC 1.14.20.6; RXN-8450)
   no enzyme is linked to this step in the database
   follows step 2
5. (+)-dihydrokaempferol + 2-oxoglutarate + dioxygen => kaempferol + succinate + CO2 + H2O + H+ (EC 1.14.11.23; RXN1F-93)
   enzyme: Flavonol synthase, encoded by Manes.02G160600, Manes.02G160700, Manes.10G147800, Manes.08G092700, Manes.06G093800, Manes.18G074900, Manes.02G097100, Manes.07G130300
6. kaempferol + NADPH + H+ + dioxygen => quercetin + NADP+ + H2O (EC 1.14.13.21; RXN-12510)
   no enzyme is linked to this step in the database
7. (+)-taxifolin + 2-oxoglutarate + dioxygen => quercetin + succinate + CO2 + H2O (EC 1.14.20.6; RXN-527)
   enzyme: Flavonol synthase, encoded by Manes.02G160600, Manes.02G160700, Manes.10G147800, Manes.08G092700, Manes.06G093800, Manes.18G074900, Manes.02G097100, Manes.07G130300
   follows step 1

Genes (18): Manes.05G018900, Manes.02G187000, Manes.11G019200, Manes.12G011800, Manes.13G012500, Manes.06G082700, Manes.06G085500, Manes.01G242400, Manes.02G002600, Manes.04G145700, Manes.02G160600, Manes.02G160700, Manes.10G147800, Manes.08G092700, Manes.06G093800, Manes.18G074900, Manes.02G097100, Manes.07G130300
